Organism: Rattus norvegicus (translated from human by orthology)
Modification: phosphorylation
Evidence: text mining, prediction, high-throughput screens or automatic expansion of pathway diagrams; not curated as such by hand; the effect may be indirect

Proteins and sites reported downstream:
1. Gsk3b: Ser9 [REACH; PMID 28614631]

Upstream protein: Trpm4